Riboflavin biosynthesis in Echinicola soli

Class: Cofactor biosynthesis. Proteins placed by automatic annotation (unreviewed entries).

Sub-pathway: 2-hydroxy-3-oxobutyl phosphate from D-ribulose 5-phosphate
Step 1 of 1: 3,4-dihydroxy-2-butanone-4-phosphate synthase (EC 4.1.99.12); GTP cyclohydrolase II (EC 3.5.4.25). Genes: ribBA (FKX85_16540, A0A514CL51)
  D-ribulose 5-phosphate = (2S)-2-hydroxy-3-oxobutyl phosphate + formate + H(+) [RHEA:18457]
  GTP + 4 H2O = 2,5-diamino-6-hydroxy-4-(5-phosphoribosylamino)-pyrimidine + formate + 2 phosphate + 3 H(+) [RHEA:23704]

Sub-pathway: 5-amino-6-(D-ribitylamino)uracil from GTP
Step 2 of 4: diaminohydroxyphosphoribosylaminopyrimidine deaminase (EC 3.5.4.26); 5-amino-6-(5-phosphoribosylamino)uracil reductase (EC 1.1.1.193). Genes: ribD (FKX85_06275, A0A514CFR0)
  2,5-diamino-6-hydroxy-4-(5-phosphoribosylamino)-pyrimidine + H2O + H(+) = 5-amino-6-(5-phospho-D-ribosylamino)uracil + NH4(+) [RHEA:21868]
  5-amino-6-(5-phospho-D-ribitylamino)uracil + NADP(+) = 5-amino-6-(5-phospho-D-ribosylamino)uracil + NADPH + H(+) [RHEA:17845]

Sub-pathway: riboflavin from 2-hydroxy-3-oxobutyl phosphate and 5-amino-6-(D-ribitylamino)uracil
Step 1 of 2: 6,7-dimethyl-8-ribityllumazine synthase (EC 2.5.1.78). Genes: ribH (FKX85_04290, A0A514CEQ9)
  (2S)-2-hydroxy-3-oxobutyl phosphate + 5-amino-6-(D-ribitylamino)uracil = 6,7-dimethyl-8-(1-D-ribityl)lumazine + phosphate + 2 H2O + H(+) [RHEA:26152]
